RNA polymerase in Aequoribacter fuscus IMCC3088

Genome GCF_009910365.1 (Gammaproteobacteria); 8 of 16 orthologous groups present.

- RpoA, DNA-directed RNA polymerase, alpha subunit/40 kD subunit (COG0202): EYZ66_RS02015 (WP_009574405.1, 334 aa)
- RpoB, DNA-directed RNA polymerase, beta subunit/140 kD subunit (COG0085): EYZ66_RS01845 (WP_009576731.1, 1357 aa)
- RpoC, DNA-directed RNA polymerase, beta' subunit/160 kD subunit (COG0086): EYZ66_RS01850 (WP_160195573.1, 1413 aa)
- RpoD, DNA-directed RNA polymerase, sigma subunit (sigma70/sigma32) (COG0568): EYZ66_RS00540 (WP_009577352.1, 600 aa), EYZ66_RS12015 (WP_160195685.1, 424 aa), EYZ66_RS13540 (WP_009576362.1, 286 aa)
- RpoE, DNA-directed RNA polymerase specialized sigma subunit, sigma24 family (COG1595): EYZ66_RS06250 (WP_160195624.1, 167 aa), EYZ66_RS07705 (WP_009574852.1, 203 aa), EYZ66_RS13340 (WP_009575285.1, 200 aa)
- RpoN, DNA-directed RNA polymerase specialized sigma subunit, sigma54 homolog (COG1508): EYZ66_RS10890 (WP_160195672.1, 491 aa)
- RpoZ, DNA-directed RNA polymerase, subunit K/omega (COG1758): EYZ66_RS13970 (WP_009577094.1, 85 aa)
- FliA, DNA-directed RNA polymerase specialized sigma subunit (COG1191): EYZ66_RS12680 (WP_139042633.1, 246 aa)
Not found in this genome: RpoE (COG3343), RpoEps (COG5503), RpoF (COG1460), RPB5 (COG2012), RPB7 (COG1095), RPB9 (COG1594), RPB11 (COG1761), RPC10 (COG1996)
